AGORA2 Klebsiella aerogenes CAV1320: Glycolysis/gluconeogenesis
Organism: Klebsiella aerogenes CAV1320
34 reactions and 50 genes.
Reactions are grouped by the subsystem they have in other AGORA2 strains.

1. 6-phospho-beta-glucosidase (6PHBG), EC 3.2.1.86
   H2O + Salicin 6-phosphate → 2-(Hydroxymethyl)phenol + D-Glucose 6-phosphate  (cytoplasm)
   Genes: Klebsiella_aerogenes_CAV1320__.RAST.CDS.4415 or Klebsiella_aerogenes_CAV1320__.RAST.CDS.4656 or Klebsiella_aerogenes_CAV1320__.RAST.CDS.968 or Klebsiella_aerogenes_CAV1320__.RAST.CDS.1647 or Klebsiella_aerogenes_CAV1320__.RAST.CDS.2681 or Klebsiella_aerogenes_CAV1320__.RAST.CDS.3982

2. alpha-D-Glucose 6-phosphate ketol-isomerase (G6PI), EC 5.3.1.9
   D-Glucose 6-phosphate ⇌ beta-D-glucose 6-phosphate  (cytoplasm)
   Genes: Klebsiella_aerogenes_CAV1320__.RAST.CDS.2895

3. beta-D-Glucose 6-phosphate ketol-isomerase (G6PI3), EC 5.3.1.9
   beta-D-glucose 6-phosphate ⇌ D-Fructose 6-phosphate  (cytoplasm)
   Genes: Klebsiella_aerogenes_CAV1320__.RAST.CDS.2895

4. Phosphofructokinase (PFK), EC 2.7.1.11
   ATP + D-Fructose 6-phosphate → ADP + D-Fructose 1,6-bisphosphate + H+  (cytoplasm)
   Genes: Klebsiella_aerogenes_CAV1320__.RAST.CDS.1179 or Klebsiella_aerogenes_CAV1320__.RAST.CDS.2982

5. Fructose-Bisphosphate Aldolase (FBA), EC 4.1.2.13
   D-Fructose 1,6-bisphosphate ⇌ Dihydroxyacetone phosphate + Glyceraldehyde 3-phosphate  (cytoplasm)
   Genes: Klebsiella_aerogenes_CAV1320__.RAST.CDS.3960 or Klebsiella_aerogenes_CAV1320__.RAST.CDS.4693

6. Triose-Phosphate Isomerase (TPI), EC 5.3.1.1
   Dihydroxyacetone phosphate ⇌ Glyceraldehyde 3-phosphate  (cytoplasm)
   Genes: Klebsiella_aerogenes_CAV1320__.RAST.CDS.2651 or Klebsiella_aerogenes_CAV1320__.RAST.CDS.3254

7. Glyceraldehyde-3-Phosphate Dehydrogenase (GAPD), EC 1.2.1.12, 1.2.1.59
   Glyceraldehyde 3-phosphate + NAD+ + phosphate ⇌ 3-Phospho-D-glyceroyl phosphate + H+ + NADH  (cytoplasm)
   Genes: Klebsiella_aerogenes_CAV1320__.RAST.CDS.470 or Klebsiella_aerogenes_CAV1320__.RAST.CDS.252

8. Acylphosphatase (ACYP), EC 3.6.1.7
   3-Phospho-D-glyceroyl phosphate + H2O → 3-Phospho-D-glycerate + H+ + phosphate  (cytoplasm)
   Genes: Klebsiella_aerogenes_CAV1320__.RAST.CDS.1493

9. Phosphoglycerate Kinase (PGK), EC 2.7.2.3
   3-Phospho-D-glycerate + ATP ⇌ 3-Phospho-D-glyceroyl phosphate + ADP  (cytoplasm)
   Genes: Klebsiella_aerogenes_CAV1320__.RAST.CDS.3959

10. Phosphoglycerate Mutase (PGM), EC 5.4.2.1, 5.4.2.11, 5.4.2.12
   D-Glycerate 2-phosphate ⇌ 3-Phospho-D-glycerate  (cytoplasm)
   Genes: Klebsiella_aerogenes_CAV1320__.RAST.CDS.1725 or Klebsiella_aerogenes_CAV1320__.RAST.CDS.765 or Klebsiella_aerogenes_CAV1320__.RAST.CDS.2471 or Klebsiella_aerogenes_CAV1320__.RAST.CDS.3296

11. Fructose-Bisphosphatase (FBP), EC 3.1.3.11
   D-Fructose 1,6-bisphosphate + H2O → D-Fructose 6-phosphate + phosphate  (cytoplasm)
   Genes: Klebsiella_aerogenes_CAV1320__.RAST.CDS.3258 or Klebsiella_aerogenes_CAV1320__.RAST.CDS.2701

12. Glucose-6-Phosphate Isomerase (PGI), EC 5.3.1.9
   D-Glucose 6-phosphate ⇌ D-Fructose 6-phosphate  (cytoplasm)
   Genes: Klebsiella_aerogenes_CAV1320__.RAST.CDS.2895

13. Phosphoglucomutase (PGMT), EC 5.4.2.2, 5.4.2.5, 5.4.2.8
   D-Glucose 1-phosphate ⇌ D-Glucose 6-phosphate  (cytoplasm)
   Genes: Klebsiella_aerogenes_CAV1320__.RAST.CDS.1769

14. Salicin 6 phosphate glucohydrolase (6PHBG2), EC 3.2.1.86
   H2O + Salicin 6-phosphate → 2-(Hydroxymethyl)phenol + beta-D-glucose 6-phosphate  (cytoplasm)
   Genes: Klebsiella_aerogenes_CAV1320__.RAST.CDS.4205 or Klebsiella_aerogenes_CAV1320__.RAST.CDS.1647 or Klebsiella_aerogenes_CAV1320__.RAST.CDS.968 or Klebsiella_aerogenes_CAV1320__.RAST.CDS.4656 or Klebsiella_aerogenes_CAV1320__.RAST.CDS.4415 or Klebsiella_aerogenes_CAV1320__.RAST.CDS.3982 or Klebsiella_aerogenes_CAV1320__.RAST.CDS.2681

15. Arbutin 6-phosphate glucohydrolase (AB6PGH), EC 3.2.1.86
   Arbutin 6-phosphate + H2O → D-Glucose 6-phosphate + Hydroquinone  (cytoplasm)
   Genes: Klebsiella_aerogenes_CAV1320__.RAST.CDS.3982 or Klebsiella_aerogenes_CAV1320__.RAST.CDS.2681 or Klebsiella_aerogenes_CAV1320__.RAST.CDS.968 or Klebsiella_aerogenes_CAV1320__.RAST.CDS.4656 or Klebsiella_aerogenes_CAV1320__.RAST.CDS.4415 or Klebsiella_aerogenes_CAV1320__.RAST.CDS.1647

16. Arbutin 6-phosphate glucohydrolase (AB6PGH2), EC 3.2.1.86
   Arbutin 6-phosphate + H2O → beta-D-glucose 6-phosphate + Hydroquinone  (cytoplasm)
   Genes: Klebsiella_aerogenes_CAV1320__.RAST.CDS.4205 or Klebsiella_aerogenes_CAV1320__.RAST.CDS.3982 or Klebsiella_aerogenes_CAV1320__.RAST.CDS.2681 or Klebsiella_aerogenes_CAV1320__.RAST.CDS.4656 or Klebsiella_aerogenes_CAV1320__.RAST.CDS.4415 or Klebsiella_aerogenes_CAV1320__.RAST.CDS.968 or Klebsiella_aerogenes_CAV1320__.RAST.CDS.1647

17. alcohol dehydrogenase (ethanol) (ALCD2x), EC 1.1.1.1, 1.1.1.71
   Ethanol + NAD+ ⇌ Acetaldehyde + H+ + NADH  (cytoplasm)
   Genes: Klebsiella_aerogenes_CAV1320__.RAST.CDS.593 or Klebsiella_aerogenes_CAV1320__.RAST.CDS.3232 or Klebsiella_aerogenes_CAV1320__.RAST.CDS.2643 or Klebsiella_aerogenes_CAV1320__.RAST.CDS.1202 or Klebsiella_aerogenes_CAV1320__.RAST.CDS.3383 or Klebsiella_aerogenes_CAV1320__.RAST.CDS.839 or Klebsiella_aerogenes_CAV1320__.RAST.CDS.3318

18. Aldehyde Dehydrogenase (Acetaldehyde, NAD) (ALDD2x), EC 1.2.1.3, 1.2.1.5
   Acetaldehyde + H2O + NAD+ → Acetate + 2 H+ + NADH  (cytoplasm)
   Genes: Klebsiella_aerogenes_CAV1320__.RAST.CDS.1897 or Klebsiella_aerogenes_CAV1320__.RAST.CDS.1079 or Klebsiella_aerogenes_CAV1320__.RAST.CDS.3953 or Klebsiella_aerogenes_CAV1320__.RAST.CDS.3874 or Klebsiella_aerogenes_CAV1320__.RAST.CDS.4264

19. Acetyl Coenzyme A Synthetase (ACS), EC 6.2.1.1
   Acetate + ATP + CoA → Acetyl-CoA + AMP + Diphosphate  (cytoplasm)
   Genes: Klebsiella_aerogenes_CAV1320__.RAST.CDS.2839

20. pyruvate dehydrogenase (dihydrolipoamide) reversible (PDHbr), EC 2.3.1.12
   S-Acetyldihydrolipoamide + CoA ⇌ Acetyl-CoA + dihydrolipoamide  (cytoplasm)
   Genes: Klebsiella_aerogenes_CAV1320__.RAST.CDS.2322

21. Thiamin diphosphate carboxylase (THMPPC)
   Acetaldehyde + Thiamine diphosphate ⇌ Hydroxy ethyl Thiamin diphosphate  (cytoplasm)
   Genes: Klebsiella_aerogenes_CAV1320__.RAST.CDS.4476

22. 6-phospho-beta-glucosidase (BGLA1), EC 3.2.1.86
   6-Phospho-beta-D-glucosyl-(1,4)-D-glucose + H2O → D-Glucose 6-phosphate + D-glucose  (cytoplasm)
   Genes: Klebsiella_aerogenes_CAV1320__.RAST.CDS.1647 or Klebsiella_aerogenes_CAV1320__.RAST.CDS.4656 or Klebsiella_aerogenes_CAV1320__.RAST.CDS.4415 or Klebsiella_aerogenes_CAV1320__.RAST.CDS.968 or Klebsiella_aerogenes_CAV1320__.RAST.CDS.2681 or Klebsiella_aerogenes_CAV1320__.RAST.CDS.3982

23. aldose 1-epimerase (glucose), reversible (GALM1r), EC 5.1.3.3
   beta D-glucose ⇌ D-glucose  (cytoplasm)
   Genes: Klebsiella_aerogenes_CAV1320__.RAST.CDS.1724

24. Hexokinase (D-Glucose:ATP) (HEX1), EC 2.7.1.1, 2.7.1.2
   ATP + D-glucose → ADP + D-Glucose 6-phosphate + H+  (cytoplasm)
   Genes: Klebsiella_aerogenes_CAV1320__.RAST.CDS.4478

25. Enolase (ENO), EC 4.2.1.11
   D-Glycerate 2-phosphate ⇌ H2O + Phosphoenolpyruvate  (cytoplasm)
   Genes: Klebsiella_aerogenes_CAV1320__.RAST.CDS.4139

26. Pyruvate Kinase (PYK), EC 2.7.1.40
   ADP + H+ + Phosphoenolpyruvate → ATP + Pyruvate  (cytoplasm)
   Genes: Klebsiella_aerogenes_CAV1320__.RAST.CDS.89 or Klebsiella_aerogenes_CAV1320__.RAST.CDS.1131

27. L-Lactate Dehydrogenase (LDH_L), EC 1.1.1.27
   L-lactate + NAD+ ⇌ H+ + NADH + Pyruvate  (cytoplasm)
   Genes: Klebsiella_aerogenes_CAV1320__.RAST.CDS.3304

28. phosphoenolpyruvate synthase (PPS), EC 2.7.9.2
   ATP + H2O + Pyruvate → AMP + 2 H+ + Phosphoenolpyruvate + phosphate  (cytoplasm)
   Genes: Klebsiella_aerogenes_CAV1320__.RAST.CDS.1150

29. fructose-1-phosphate kinase (FRUK), EC 2.7.1.56
   ATP + D-Fructose 1-phosphate → ADP + D-Fructose 1,6-bisphosphate + H+  (cytoplasm)
   Genes: unknown gene and Klebsiella_aerogenes_CAV1320__.RAST.CDS.4624

30. Glucose-1-phosphatase, irreversible (G1PPi)
   D-Glucose 1-phosphate + H2O → D-glucose + phosphate  (cytoplasm)
   Genes: Klebsiella_aerogenes_CAV1320__.RAST.CDS.1372

31. glucose-1-phosphate adenylyltransferase (GLGC), EC 2.7.7.27
   ATP + D-Glucose 1-phosphate + H+ → ADP alpha-D-glucoside(2-) + Diphosphate  (cytoplasm)
   Genes: unknown gene and Klebsiella_aerogenes_CAV1320__.RAST.CDS.3473

32. ATPD-glucose 6-phosphotransferase (HEXb), EC 2.7.1.1
   ATP + beta D-glucose → ADP + beta-D-glucose 6-phosphate + H+  (cytoplasm)
   Genes: Klebsiella_aerogenes_CAV1320__.RAST.CDS.4478

33. Phosphofructokinase (PFK_2), EC 2.7.1.11
   ATP + D-Tagatose 6-phosphate → ADP + H+ + D-Tagatose 1,6-biphosphate  (cytoplasm)
   Genes: (unknown gene and Klebsiella_aerogenes_CAV1320__.RAST.CDS.4624) or Klebsiella_aerogenes_CAV1320__.RAST.CDS.2982

34. D-Glyceraldehyde:NAD+ Oxidoreductase Ec:1.2.1.3 (r0392)
   D-Glyceraldehyde + H2O + NAD+ ⇌ D-glycerate + 2 H+ + NADH  (cytoplasm)
   Genes: Klebsiella_aerogenes_CAV1320__.RAST.CDS.3874 or Klebsiella_aerogenes_CAV1320__.RAST.CDS.4264 or Klebsiella_aerogenes_CAV1320__.RAST.CDS.1897 or Klebsiella_aerogenes_CAV1320__.RAST.CDS.3953 or Klebsiella_aerogenes_CAV1320__.RAST.CDS.1079